Isoleucine, leucine, valine biosynthesis in Staphylococcus aureus sub aureus N315

Genome GCF_000009645.1 (Bacilli); 10 of 11 orthologous groups present.

- IlvA, Threonine deaminase (COG1171; EC 4.3.1.19): SA_RS07205 (WP_000210817.1, 346 aa), SA_RS10710 (WP_000216856.1, 422 aa)
  L-threonine = 2-oxobutanoate + NH4(+)
- IlvB, Acetolactate synthase large subunit (COG0028; EC 2.2.1.6): SA_RS10675 (WP_000047811.1, 589 aa), SA_RS11560 (WP_000130149.1, 554 aa), SA_RS13340 (WP_001062663.1, 579 aa)
  2 pyruvate + H(+) = (2S)-2-acetolactate + CO2
- IlvH, Acetolactate synthase small subunit (COG0440; EC 2.2.1.6): SA_RS10680 (WP_000196911.1, 84 aa)
  2 pyruvate + H(+) = (2S)-2-acetolactate + CO2
- IlvC, Ketol-acid reductoisomerase (COG0059; EC 1.1.1.86): SA_RS10685 (WP_000214552.1, 334 aa)
  (1) (2R)-2,3-dihydroxy-3-methylbutanoate + NADP(+) = (2S)-2-acetolactate + NADPH + H(+). (2) (2R,3R)-2,3-dihydroxy-3-methylpentanoate + NADP(+) = (S)-2-ethyl-2-hydroxy-3-oxobutanoate + NADPH + H(+)
- IlvD, Dihydroxyacid dehydratase (COG0129; EC 4.2.1.9): SA_RS10670 (WP_001255780.1, 562 aa)
  (2R)-2,3-dihydroxy-3-methylbutanoate = 3-methyl-2-oxobutanoate + H2O
- LeuA, Isopropylmalate synthase (COG0119; EC 2.3.3.13): SA_RS04750 (WP_000619360.1, 381 aa), SA_RS10690 (WP_000094583.1, 509 aa)
  3-methyl-2-oxobutanoate + acetyl-CoA + H2O = (2S)-2-isopropylmalate + CoA + H(+)
- LeuC, 3-isopropylmalate dehydratase large subunit (COG0065; EC 4.2.1.33): SA_RS10700 (WP_000531823.1, 456 aa)
  (2R,3S)-3-isopropylmalate = (2S)-2-isopropylmalate
- LeuD, 3-isopropylmalate dehydratase small subunit (COG0066; EC 4.2.1.33): SA_RS10705 (WP_000718953.1, 190 aa)
  (2R,3S)-3-isopropylmalate = (2S)-2-isopropylmalate
- IlvE, Branched-chain amino acid aminotransferase (COG0115; EC 2.6.1.42): SA_RS02990 (WP_000076036.1, 358 aa), SA_RS03815 (WP_001175781.1, 202 aa), SA_RS08860 (WP_000411084.1, 282 aa)
  L-leucine + 2-oxoglutarate = 4-methyl-2-oxopentanoate + L-glutamate
- AspB, Alanine aminotransferase (COG0436; EC 2.6.1.2): SA_RS05115 (WP_000777577.1, 384 aa), SA_RS10050 (WP_001068542.1, 428 aa), SA_RS13450 (WP_000625061.1, 384 aa)
  L-alanine + 2-oxoglutarate = pyruvate + L-glutamate
Not found in this genome: TyrB (COG1448)
